Organism: Enterovirga aerilata. Proteins placed by automatic annotation (unreviewed entries).

Other members. Genes: HJG44_17055 (A0A849I2Q6), HJG44_07395 (A0A849I735)

Pathway: UDP-alpha-D-xylose biosynthesis (nucleotide-sugar biosynthesis) in Enterovirga aerilata.
